Histidine biosynthesis in Sulfuricaulis limicola HA5

Genome GCF_002355735.1 (Gammaproteobacteria); 11 of 11 orthologous groups present.

- PrsA, Phosphoribosylpyrophosphate synthetase (COG0462; EC 2.7.6.1): SCL_RS03510 (WP_269458338.1, 311 aa), SCL_RS03720 (WP_096359978.1, 328 aa)
- HisG, ATP phosphoribosyltransferase (COG0040; EC 2.4.2.17): SCL_RS10750 (WP_096361214.1, 214 aa)
- HisI2, Phosphoribosyl-ATP pyrophosphohydrolase (COG0140; EC 3.6.1.31): SCL_RS10710 (WP_096361206.1, 107 aa)
- HisI1, Phosphoribosyl-AMP cyclohydrolase (COG0139; EC 3.5.4.19): SCL_RS10715 (WP_096361207.1, 130 aa)
- HisA, Phosphoribosylformimino-5-aminoimidazole carboxamide ribonucleotide (ProFAR) isomerase (COG0106; EC 5.3.1.16): SCL_RS10725 (WP_096361209.1, 247 aa)
- HisF, Imidazole glycerol-phosphate, synthase subunit (COG0107; EC 4.3.2.10): SCL_RS05990 (WP_096360370.1, 262 aa), SCL_RS10720 (WP_096361208.1, 253 aa)
- HisH, Imidazole glycerol-phosphate synthase, glutamine amidotransferase subunit (COG0118; EC 4.3.2.10): SCL_RS05985 (WP_096360369.1, 204 aa), SCL_RS10730 (WP_096361210.1, 216 aa)
- HisB2, Imidazole glycerol-phosphate dehydratase (COG0131; EC 4.2.1.19): SCL_RS10735 (WP_096361211.1, 197 aa)
- HisB1/GmhB, Histidinol phosphatase, HAD superfamily (COG0241; EC 3.1.3.15): SCL_RS12525 (WP_096361518.1, 183 aa)
- HIS2, Histidinol phosphatase, PHP family (COG1387; EC 3.1.3.15): SCL_RS05930 (WP_096360359.1, 250 aa)
- HisD, Histidinol dehydrogenase (COG0141; EC 1.1.1.23): SCL_RS10745 (WP_096361213.1, 435 aa)
